Organism: Schizosaccharomyces pombe

Inferred computationally, by protein orthology, from the curated human pathway; names of forms and residue numbers follow that pathway's proteins.

Steps:

(1) Activation of p38 MAPK
Equation: p38 MAPK + 8 ATP → 8 ADP + Phospho-p38 MAPK
Takes place in: cytosol
Enzyme or catalyst: Homologues of p-S207,T211-MAP2K6, MAP kinase kinase activity (EC 2.7.12.2)
Where:
  p38 MAPK = any of MAPK14 (sty1), MAPK11 (sty1), MAPK13 (sty1), MAPK12 (sty1)
  Phospho-p38 MAPK = any of p-T180,Y182-MAPK14 (sty1), p-T180,Y182-MAPK11 (sty1), p-T180,Y182-MAPK13 (sty1), p-T183,Y185-MAPK12 (sty1)
  p-T180,Y182-MAPK14 (sty1): with O-phospho-L-threonine at 180, O4'-phospho-L-tyrosine at 182
  p-T180,Y182-MAPK11 (sty1): with O-phospho-L-threonine at 180, O4'-phospho-L-tyrosine at 182
  p-T180,Y182-MAPK13 (sty1): with O-phospho-L-threonine at 180, O4'-phospho-L-tyrosine at 182
  p-T183,Y185-MAPK12 (sty1): with O-phospho-L-threonine at 183, O-phospho-L-threonine at 185
  Homologues of p-S207,T211-MAP2K6 = any of p-S207,T211-MAP2K6 (byr1), p-S207,T211-MAP2K6 (wis1), p-S207,T211-MAP2K6 (skh1)
  p-S207,T211-MAP2K6 (byr1): with O-phospho-L-serine at 207, O-phospho-L-threonine at 211
  p-S207,T211-MAP2K6 (wis1): with O-phospho-L-serine at 207, O-phospho-L-threonine at 211
  p-S207,T211-MAP2K6 (skh1): with O-phospho-L-serine at 207, O-phospho-L-threonine at 211
PMID: 8663524, 9430721, 10066767, 8633070, 15686620, 7693711

Members (4): byr1, skh1, sty1, wis1

Pathway: NOD1/2 Signaling Pathway
Reactome R-SPO-168638; GO: nucleotide-binding domain, leucine rich repeat containing receptor signaling pathway (GO:0035872)

Parent pathway: Nucleotide-binding domain, leucine rich repeat containing receptor (NLR) signaling pathways

PMID: 17348859, 18079694, 18342009, 18585455, 18928408, 18414735, 15952891